Protein lipoylation via endogenous pathway in Actinomadura bangladeshensis

Class: Protein modification. Proteins placed by automatic annotation (unreviewed entries).

Sub-pathway: protein N(6)-(lipoyl)lysine from octanoyl-[acyl-carrier-protein]
Step 1 of 2: lipoyl(octanoyl) transferase (EC 2.3.1.181). Genes: lipB (E1284_29045, A0A4R4NKR6)
  octanoyl-[ACP] + L-lysyl-[protein] = N(6)-octanoyl-L-lysyl-[protein] + holo-[ACP] + H(+) [RHEA:17665]
Step 2 of 2: lipoyl synthase (EC 2.8.1.8). Genes: lipA (E1284_29055, A0A4V2XLA3)
  [[Fe-S] cluster scaffold protein carrying a second [4Fe-4S](2+) cluster] + N(6)-octanoyl-L-lysyl-[protein] + 2 oxidized [2Fe-2S]-[ferredoxin] + 2 S-adenosyl-L-methionine + 4 H(+) = [[Fe-S] cluster scaffold protein] + N(6)-[(R)-dihydrolipoyl]-L-lysyl-[protein] + 4 Fe(3+) + 2 hydrogen sulfide + 2 5'-deoxyadenosine + 2 L-methionine + 2 reduced [2Fe-2S]-[ferredoxin] [RHEA:16585]
